L-phenylalanine biosynthesis in Glycomyces albidus

Class: Amino-acid biosynthesis. Proteins placed by automatic annotation (unreviewed entries).

Sub-pathway: phenylpyruvate from prephenate
Step 1 of 1: prephenate dehydratase (EC 4.2.1.51). Genes: pheA (GFD30_13785, A0A6L5GAF9)
  prephenate + H(+) = 3-phenylpyruvate + CO2 + H2O [RHEA:21648]
